Organism: Oryza sativa Japonica Group
Source: MapMan bin assignment (MapMan store resource 541)

Genes assigned to this bin (1):
- LOC4330599 (serine protease SPPA, chloroplastic)

MapMan bin: Protein homeostasis > proteolysis > serine-type peptidase activities > S49-class plastidial protease (SppA)
Identifier: 19.4.2.5
Parent bin: Protein homeostasis > proteolysis > serine-type peptidase activities
